Bacterial cellulose biosynthesis in Aquariibacter albus

Class: Glycan metabolism. Proteins placed by automatic annotation (unreviewed entries).

Member: cellulose synthase (UDP-forming) (EC 2.4.1.12). Genes: bcsA (H4F90_05520, A0A839HGK8)
  [(1->4)-beta-D-glucosyl](n) + UDP-alpha-D-glucose = [(1->4)-beta-D-glucosyl](n+1) + UDP + H(+) [RHEA:19929]
